Solyc04g056310.2 targets
Solanum lycopersicum, PlantRegMap

Method: promoter scan with the factor's binding motif, no further support

Genes with the motif in their promoter (475):
AADC1A, ABCG39, ABI3, BR1, Cel3, CIPK6, CPA, FKBP20-1, GAME18, GID2, gluII, hsp100/ClpB, IAA15, Prg1, sbt4b, sbt4d, SODCC.1, Solyc00g005110.1, Solyc00g006470.1, Solyc00g007960.1, Solyc00g009760.2, Solyc00g010780.1, Solyc00g011550.1, Solyc00g011660.1, Solyc00g016590.1,
Solyc00g071180.2, Solyc00g093100.1, Solyc00g110060.1, Solyc00g110070.1, Solyc00g212260.1, Solyc01g005070.2, Solyc01g005110.2, Solyc01g005250.2, Solyc01g005460.2, Solyc01g005580.2, Solyc01g005980.2, Solyc01g006390.2, Solyc01g006580.2, Solyc01g006880.2, Solyc01g008750.1, Solyc01g009570.2, Solyc01g016570.1, Solyc01g020360.1, Solyc01g047590.1, Solyc01g057370.1, Solyc01g058020.2, Solyc01g058100.2, Solyc01g060120.1, Solyc01g060220.1, Solyc01g060240.2,
Solyc01g066270.2, Solyc01g066490.2, Solyc01g067170.1, Solyc01g067210.2, Solyc01g067400.2, Solyc01g068140.2, Solyc01g080570.2, Solyc01g080910.2, Solyc01g087480.1, Solyc01g088500.2, Solyc01g090180.2, Solyc01g090910.2, Solyc01g091410.2, Solyc01g091480.2, Solyc01g094100.2, Solyc01g096260.2, Solyc01g096600.2, Solyc01g096660.2, Solyc01g097060.2, Solyc01g099510.2, Solyc01g103630.2, Solyc01g103830.1, Solyc01g104250.2, Solyc01g105230.2, Solyc01g106040.2,
Solyc01g106400.2, Solyc01g107090.2, Solyc01g107810.2, Solyc01g108420.2, Solyc01g108660.2, Solyc01g109190.1, Solyc01g109210.2, Solyc01g110430.2, Solyc01g111350.2, Solyc01g111420.2, Solyc01g111590.2, Solyc02g010630.1, Solyc02g014740.1, Solyc02g014750.1, Solyc02g020890.2, Solyc02g021080.1, Solyc02g021260.1, Solyc02g024070.2, Solyc02g030260.1, Solyc02g032580.1, Solyc02g032910.1, Solyc02g061760.2, Solyc02g065090.2, Solyc02g067240.1, Solyc02g067320.1,
Solyc02g068640.2, Solyc02g071450.2, Solyc02g071720.2, Solyc02g071840.1, Solyc02g076710.2, Solyc02g076750.1, Solyc02g078320.1, Solyc02g078410.1, Solyc02g078510.2, Solyc02g078560.2, Solyc02g079640.2, Solyc02g079710.2, Solyc02g079740.1, Solyc02g080490.2, Solyc02g081380.2, Solyc02g081980.2, Solyc02g082050.2, Solyc02g082070.2, Solyc02g082630.2, Solyc02g083800.2, Solyc02g084520.2, Solyc02g088400.2, Solyc02g088530.1, Solyc02g091340.2, Solyc02g093040.2,
Solyc02g093250.2, Solyc02g093450.2, Solyc02g093830.2, Solyc02g093880.2, Solyc02g094520.2, Solyc03g005110.2, Solyc03g005730.2, Solyc03g006410.2, Solyc03g013510.1, Solyc03g026270.1, Solyc03g033370.2, Solyc03g033560.2, Solyc03g034040.1, Solyc03g034060.2, Solyc03g042510.1, Solyc03g043580.1, Solyc03g044110.1, Solyc03g044560.1, Solyc03g053110.2, Solyc03g058700.1, Solyc03g059180.2, Solyc03g062940.2, Solyc03g063120.1, Solyc03g082830.1, Solyc03g083440.2,
Solyc03g083630.1, Solyc03g093310.2, Solyc03g096190.1, Solyc03g096650.1, Solyc03g096740.2, Solyc03g097030.2, Solyc03g098000.2, Solyc03g111860.1, Solyc03g112540.2, Solyc03g112960.1, Solyc03g113010.1, Solyc03g114470.2, Solyc03g114490.1, Solyc03g114680.2, Solyc03g115430.2, Solyc03g117760.2, Solyc03g119360.2, Solyc03g120010.2, Solyc03g120240.2, Solyc03g120660.2, Solyc03g121970.1, Solyc04g005540.2, Solyc04g005820.2, Solyc04g005830.2, Solyc04g007120.2,
Solyc04g007170.2, Solyc04g007530.2, Solyc04g012010.2, Solyc04g014370.2, Solyc04g016060.1, Solyc04g016340.1, Solyc04g025460.1, Solyc04g025620.1, Solyc04g045300.1, Solyc04g049060.1, Solyc04g050210.1, Solyc04g051640.2, Solyc04g054990.2, Solyc04g055090.1, Solyc04g055100.1, Solyc04g057870.2, Solyc04g064480.2, Solyc04g064590.1, Solyc04g064800.2, Solyc04g071180.2, Solyc04g071320.2, Solyc04g072650.1, Solyc04g072690.2, Solyc04g076200.2, Solyc04g076320.2,
Solyc04g076570.2, Solyc04g077080.1, Solyc04g077090.1, Solyc04g077670.2, Solyc04g079010.1, Solyc04g079690.2, Solyc04g079720.2, Solyc04g079890.2, Solyc04g082150.1, Solyc05g005180.2, Solyc05g005320.1, Solyc05g005610.2, Solyc05g005830.2, Solyc05g005920.2, Solyc05g006010.2, Solyc05g007550.1, Solyc05g007930.2, Solyc05g008110.2, Solyc05g008140.2, Solyc05g010340.2, Solyc05g010600.2, Solyc05g012690.2, Solyc05g013860.2, Solyc05g013990.2, Solyc05g014040.1,
Solyc05g014180.1, Solyc05g016360.1, Solyc05g016390.2, Solyc05g023890.1, Solyc05g026200.1, Solyc05g026310.2, Solyc05g032760.2, Solyc05g039990.2, Solyc05g041500.1, Solyc05g043380.1, Solyc05g050040.1, Solyc05g050050.1, Solyc05g050060.1, Solyc05g050140.1, Solyc05g050630.2, Solyc05g050670.1, Solyc05g050720.2, Solyc05g051340.1, Solyc05g052840.1, Solyc05g053040.2, Solyc05g054630.2, Solyc05g055100.1, Solyc05g056270.2, Solyc06g006000.2, Solyc06g009020.2,
Solyc06g009120.2, Solyc06g009980.1, Solyc06g016800.1, Solyc06g018100.2, Solyc06g033780.1, Solyc06g034330.2, Solyc06g036010.1, Solyc06g048420.1, Solyc06g048670.2, Solyc06g051720.2, Solyc06g054170.1, Solyc06g059870.1, Solyc06g062660.2, Solyc06g064770.1, Solyc06g064780.1, Solyc06g065100.2, Solyc06g065260.2, Solyc06g065890.1, Solyc06g066490.1, Solyc06g069250.1, Solyc06g069900.2, Solyc06g071120.2, Solyc06g072020.1, Solyc06g072160.2, Solyc06g072550.2,
Solyc06g074800.1, Solyc06g076700.1, Solyc06g082350.2, Solyc06g082410.1, Solyc07g005060.2, Solyc07g005470.2, Solyc07g007590.1, Solyc07g008170.2, Solyc07g008510.1, Solyc07g008550.2, Solyc07g008860.2, Solyc07g016220.2, Solyc07g017730.2, Solyc07g019630.1, Solyc07g020700.1, Solyc07g021350.1, Solyc07g021630.2, Solyc07g022790.2, Solyc07g032190.1, Solyc07g039280.1, Solyc07g039290.1, Solyc07g043160.1, Solyc07g043170.2, Solyc07g043400.1, Solyc07g043650.1,
Solyc07g043660.2, Solyc07g048030.2, Solyc07g052490.2, Solyc07g052680.1, Solyc07g052930.2, Solyc07g053800.2, Solyc07g054770.1, Solyc07g063390.2, Solyc07g063990.1, Solyc07g065060.1, Solyc08g005050.2, Solyc08g005490.2, Solyc08g006170.1, Solyc08g006520.1, Solyc08g008630.2, Solyc08g016600.1, Solyc08g021930.2, Solyc08g029230.2, Solyc08g036660.2, Solyc08g044300.1, Solyc08g044400.1, Solyc08g045800.1, Solyc08g048170.1, Solyc08g048350.1, Solyc08g053570.1,
Solyc08g061020.1, Solyc08g062090.1, Solyc08g065480.2, Solyc08g065860.2, Solyc08g067100.2, Solyc08g067800.1, Solyc08g068080.2, Solyc08g068640.2, Solyc08g074680.2, Solyc08g074860.1, Solyc08g075090.2, Solyc08g075450.2, Solyc08g075470.2, Solyc08g075990.2, Solyc08g077230.2, Solyc08g077400.1, Solyc08g077600.1, Solyc08g078250.2, Solyc08g078350.1, Solyc08g080000.2, Solyc08g080880.1, Solyc08g080920.2, Solyc08g081260.1, Solyc08g081630.1, Solyc08g082810.2,
Solyc08g082890.2, Solyc08g082990.2, Solyc08g083370.2, Solyc09g005880.1, Solyc09g010330.2, Solyc09g010460.2, Solyc09g011140.2, Solyc09g011340.2, Solyc09g014580.2, Solyc09g015070.2, Solyc09g015330.1, Solyc09g018200.1, Solyc09g018320.1, Solyc09g018430.2, Solyc09g031870.2, Solyc09g031910.1, Solyc09g055340.2, Solyc09g056220.1, Solyc09g057750.1, Solyc09g057760.2, Solyc09g058960.1, Solyc09g061930.2, Solyc09g065590.2, Solyc09g072790.2, Solyc09g075400.2,
Solyc09g075480.2, Solyc09g082400.1, Solyc09g082650.2, Solyc09g082770.2, Solyc09g083020.1, Solyc09g089490.2, Solyc09g089510.2, Solyc09g089800.1, Solyc09g089810.1, Solyc09g091130.2, Solyc09g097760.2, Solyc09g098510.2, Solyc10g008750.2, Solyc10g009280.2, Solyc10g009550.2, Solyc10g009580.2, Solyc10g012060.2, Solyc10g017560.1, Solyc10g018550.1, Solyc10g036680.1, Solyc10g036690.1, Solyc10g039240.1, Solyc10g039280.1, Solyc10g044510.1, Solyc10g046820.1,
Solyc10g047530.1, Solyc10g048000.1, Solyc10g049340.1, Solyc10g049750.1, Solyc10g050050.1, Solyc10g050460.1, Solyc10g050840.1, Solyc10g052880.1, Solyc10g055280.1, Solyc10g055310.1, Solyc10g055520.1, Solyc10g074950.1, Solyc10g076630.1, Solyc10g076840.1, Solyc10g076860.1, Solyc10g078220.1, Solyc10g078240.1, Solyc10g078690.1, Solyc10g079360.1, Solyc10g080240.1, Solyc10g080810.1, Solyc10g083230.1, Solyc10g083890.1, Solyc10g084030.1, Solyc10g086180.1,
Solyc10g086480.1, Solyc10g086640.1, Solyc10g086740.1, Solyc11g005440.1, Solyc11g007030.1, Solyc11g007130.1, Solyc11g010250.1, Solyc11g010420.1, Solyc11g011080.1, Solyc11g011110.1, Solyc11g011310.1, Solyc11g012060.1, Solyc11g013130.1, Solyc11g013440.1, Solyc11g020210.1, Solyc11g020560.1, Solyc11g030450.1, Solyc11g040110.1, Solyc11g042890.1, Solyc11g062080.1, Solyc11g065130.1, Solyc11g066670.1, Solyc11g067180.1, Solyc12g005860.1, Solyc12g006360.1,
Solyc12g007150.1, Solyc12g009050.1, Solyc12g009380.1, Solyc12g011160.1, Solyc12g013800.1, Solyc12g015730.1, Solyc12g017850.1, Solyc12g019320.1, Solyc12g026420.1, Solyc12g035130.1, Solyc12g038700.1, Solyc12g049350.1, Solyc12g049480.1, Solyc12g062810.1, Solyc12g087920.1, Solyc12g088040.1, Solyc12g088660.1, Solyc12g089050.1, Solyc12g089100.1, Solyc12g098150.1, Solyc12g098780.1, TPP3, TSW12, VGT2, WRKY45
